Cardiac progenitor differentiation
Organism: Sus scrofa. WikiPathways WP2406.
This pathway was inferred from Homo sapiens pathway WP2406.gpml (WP2406_r141037) with a 96.0% conversion rate.
Classified as: cardiac muscle cell; regulatory pathway

Factors involved in the induction of cardiac differentiation in vitro and in vivo. This model was based on the below two review articles.

Proteins on this pathway have targeted assays available via the CPTAC Assay Portal.

How the pathway is wired:
- FGF2 -- BMP4 + WNT3A
- BMP4 leads to INHBA
- INHBA leads to BMP4
- INHBA leads to WNT3A
- DKK1 inhibits [WNT]
- NOG inhibits BMP1
- ES/IPS cells leads to Ectoderm
- (IGF2, IGF1) leads to Immature cardiomyocyte
- Immature cardiomyocyte -- (IGF2, IGF1)
- WNT3A leads to Cardiac progenitor
- Cardiac progenitor -- WNT3A

Also drawn, without a connecting line: SOX1; TGFB1; PAX6; NODAL; POU5F1; NANOG; LIN28B; SOX2; ZFP42; NCAM1; TBXT; MESP1; ISL1; MYH7 (LOC100736765); TNNT2; LIN28A; THY1; ANPEP; MESP2; NKX2-5; ACTC1; MIXL1; KDR; GATA4; TNNI3; MYL2; ROR2; KIT; TBX5; MYLK3; SCN5A; CXCR4; TBX20; SIRPA (LOC100736623); IRX4; SOX17; PDGFRA; MEF2C; FOXA2

Members (53): INS, POU5F1, NANOG, SOX2, LIN28A, LIN28B, ZFP42, THY1, SOX1, PAX6, SOX17, FOXA2, NCAM1, TBXT, ANPEP, MIXL1, ROR2, WNT3A, BMP4, INHBA, GSK3B, FGF2, MESP1, MESP2, KDR, KIT, CXCR4, PDGFRA, NOTCH1, ISL1, NKX2-5, GATA4, TBX5, TBX20, MEF2C, MAPK14, BMP1, NOG, NODAL, TGFB1, DKK1, LOC100736765, TNNT2, TNNI3, MYLK3, LOC100736623, ACTC1, MYL2, SCN5A, IRX4, IGF2, IGF1, NRG1

Compounds: Retinoic acid (HMDB0001852)

Linked pathways: WNT
Diagram labels: Mature cardiomyocyte; Mesoderm progenitor; Cardiac mesoderm; Mesoderm; Day 1; Day 2; Day 3-4; Day 5-6; Day 7; Day 30+
References:
- Burridge PW et al. (2012) Production of de novo cardiomyocytes: human pluripotent stem cell differentiation and direct reprogramming. Cell Stem Cell. PMID 22226352
- Stillitano F et al. (2012) Preclinical animal models for testing iPSC/ESC-based heart therapy Drug Discovery Today: Disease Models. DOI 10.1016/j.ddmod.2012.04.004